Organism: Castanea mollissima. Proteins placed by automatic annotation (unreviewed entries).

Member: tRNA (guanine(46)-N(7))-methyltransferase (EC 2.1.1.33). Genes: CMV_016176 (A0A8J4QU65)
  guanosine(46) in tRNA + S-adenosyl-L-methionine = N(7)-methylguanosine(46) in tRNA + S-adenosyl-L-homocysteine [RHEA:42708]
Other members. Genes: CMV_014023 (A0A8J4RCE5)

Pathway: N(7)-methylguanine-tRNA biosynthesis (trna modification) in Castanea mollissima.
